MTX1
Organism: Homo sapiens

Predicted complexes listed under this subunit:
1. MTX1, KCNIP4, KCNIP2, KCNIP1, KCNIP3 [hu.MAP2]